RPP38: predicted functional interactions
Reactome functional interaction network. Organism: Homo sapiens.

RPP38 has a predicted functional interaction (classifier score) with NHP2 (0.89), NOP56 (0.90), SSB (0.91).